A KEGG organism pathway
Organism: Nocardiopsis gilva (Prokaryotes > Bacteria > Actinomycetota > Nocardiopsis)
Derived from the reference map by orthology, which does not show that the pathway is active here.

## Reactions
* O-1-Alk-1-enyl-2-acyl-sn-glycero-3-phosphoethanolamine => 1-Alkenyl-2-acylglycerol. O-1-Alk-1-enyl-2-acyl-sn-glycero-3-phosphoethanolamine + H2O <=> 1-Alkenyl-2-acylglycerol + Ethanolamine phosphate (R07381, EC 3.1.4.3). Catalysed by phospholipase C: CDO52_09235.
* Acylglycerone phosphate => O-Alkylglycerone phosphate. Acylglycerone phosphate + Long-chain alcohol <=> O-Alkylglycerone phosphate + Long-chain acid anion (R04311, EC 2.5.1.26). Catalysed by alkyldihydroxyacetonephosphate synthase: CDO52_23415.

This pathway is Ether lipid metabolism - Nocardiopsis gilva.
KEGG pathway ngv00565
Class: Metabolism > Lipid metabolism
